# Photosynthesis > photorespiration > aminotransferase activities

Organism: Eucalyptus grandis
Source: MapMan bin assignment (PLAZA 5.0)

Photosynthesis > photorespiration > aminotransferase activities > serine-glyoxylate transaminase (1):
- LOC104433868 (serine--glyoxylate aminotransferase)

Identifier: 1.3.3
Parent bin: Photosynthesis > photorespiration
Child terms with annotated genes: Photosynthesis > photorespiration > aminotransferase activities > serine-glyoxylate transaminase (1)
